One subsystem of AGORA2 Streptococcus mutans ERR2221174, a genome-scale metabolic model of Streptococcus mutans ERR2221174, version 2.01: 7 reactions and 4 genes.

- D-Erythrose 4-phosphate + H2O + NAD+ ⇌ 4-Phospho-D-erythronate + 2 H+ + NADH in the cytosol. Erythrose 4-phosphate dehydrogenase (EC 1.2.1.72), encoded by ERR2221174.contigs.RAST.CDS.512.
- Glyceraldehyde 3-phosphate + L-glutamine + D-ribulose 5-phosphate(2-) → L-glutamate + 3 H2O + H+ + phosphate + Pyridoxal 5-phosphate in the cytosol. Pyridoxine biosynthesis glutamine amidotransferase (EC 2.4.2.-), no gene assigned.
- L-glutamate + 2-Oxo-3-hydroxy-4-phosphobutanoate ⇌ 2-Oxoglutarate + O-Phospho-4-hydroxy-L-threonine in the cytosol. O-Phospho-4-hydroxy-L-threonine:2-oxoglutarate aminotransferase (EC 2.6.1.52), encoded by ERR2221174.contigs.RAST.CDS.2008.
- H2O + O-Phospho-4-hydroxy-L-threonine → 4-Hydroxy-L-threonine + phosphate in the cytosol. 4-Hydroxy-L-threonine synthase (EC 4.2.3.1), encoded by ERR2221174.contigs.RAST.CDS.787.
- ATP + Pyridoxamine → ADP + H+ + Pyridoxamine 5-phosphate in the cytosol. Pyridoxamine Kinase (EC 2.7.1.35), encoded by ERR2221174.contigs.RAST.CDS.1041.
- ATP + Pyridoxal → ADP + H+ + Pyridoxal 5-phosphate in the cytosol. Pyridoxal Kinase (EC 2.7.1.35), encoded by ERR2221174.contigs.RAST.CDS.1041.
- ATP + Pyridoxine → ADP + H+ + Pyridoxine 5-phosphate in the cytosol. Pyridoxine Kinase (EC 2.7.1.35), encoded by ERR2221174.contigs.RAST.CDS.1041.

Genes: ERR2221174.contigs.RAST.CDS.787, ERR2221174.contigs.RAST.CDS.512, ERR2221174.contigs.RAST.CDS.2008, ERR2221174.contigs.RAST.CDS.1041

Subsystem: Vitamin B6 metabolism